Organism: Malus domestica
Source: MapMan bin assignment (PLAZA 5.0)

Genes assigned to this bin (1):
- MD14G1152700

MapMan bin: Cell cycle organisation > mitosis and meiosis > meiotic recombination > meiotic crossover > RTR Holliday junction dissolution complex > non-catalytic component RMI1
Identifier: 13.3.5.5.3.3
Parent bin: Cell cycle organisation > mitosis and meiosis > meiotic recombination > meiotic crossover > RTR Holliday junction dissolution complex
